A KEGG organism pathway
Organism: Pseudorhizobium banfieldiae (Prokaryotes > Bacteria > Alphaproteobacteria > Pseudorhizobium)
Genes are placed on KEGG's reference pathway by orthology. The organism may not use every step.

## Reactions
- Trinitrotoluene => 4-Hydroxylamino-2,6-dinitrotoluene. Trinitrotoluene + 2 NADPH + 2 H+ <=> 4-Hydroxylamino-2,6-dinitrotoluene + 2 NADP+ + H2O (R08014, EC 1.-.-.-). Catalysed by N-ethylmaleimide reductase: nemA (NT26_2301).
- Trinitrotoluene => 4-Hydroxylamino-2,6-dinitrotoluene. Trinitrotoluene + 2 NADH + 2 H+ <=> 4-Hydroxylamino-2,6-dinitrotoluene + 2 NAD+ + H2O (R08017, EC 1.-.-.-). Catalysed by N-ethylmaleimide reductase: nemA.
- Trinitrotoluene => 2-Hydroxylamino-4,6-dinitrotoluene. Trinitrotoluene + 2 NADH + 2 H+ <=> 2-Hydroxylamino-4,6-dinitrotoluene + 2 NAD+ + H2O (R08042, EC 1.-.-.-). Catalysed by N-ethylmaleimide reductase: nemA.

This pathway is Nitrotoluene degradation - Pseudorhizobium banfieldiae.
KEGG pathway rht00633
Class: Metabolism > Xenobiotics biodegradation and metabolism
